EMBL GEMs Thiothrix nivea DSM 5205: NAD Metabolism
Organism: Thiothrix nivea DSM 5205
6 reactions and 4 genes.
The model file names no subsystems; reactions are grouped by the subsystem or pathway that their identifiers have in BiGG, VMH, KEGG or MetaCyc, so a group may be only a fragment of its pathway.

- ATP + Deamino-NAD+ + L-Glutamine + H2O → AMP + L-Glutamate + H+ + NAD+ + Diphosphate in the cytosol. Nicotinate-mononucleotide adenylyltransferase (EC 6.3.5.1), encoded by WP_002708216.1.
- H2O + NMN → Phosphate + N Ribosylnicotinamide C11H15N2O5 in the cytosol. Nicotinamide ribonucleotide phosphohydrolase (EC 3.1.3.5), encoded by WP_002706976.1 or WP_002707478.1 or WP_002708598.1.
- Phosphate + N Ribosylnicotinamide C11H15N2O5 ⇌ H+ + Nicotinamide + Alpha-D-Ribose 1-phosphate in the cytosol. Purine nucleoside phosphorylase (EC 2.4.2.1), no gene assigned.
- H+ + Nicotinate + Alpha-D-Ribose 1-phosphate → Phosphate + Nicotinate D-ribonucleoside in the cytosol. Nucleotide phosphatase (EC 2.4.2.1), no gene assigned.
- ATP + Nicotinate D-ribonucleoside → ADP + H+ + Nicotinate D-ribonucleotide in the cytosol. Nicotinate D-ribonucleotide synthase (ATP) (EC 2.7.1.173), encoded by WP_002706976.1 or WP_002707478.1 or WP_002708598.1.
- H2O + Nicotinate D-ribonucleotide → Phosphate + Nicotinate D-ribonucleoside in the cytosol. 5'-nucleotidase (EC 3.1.3.5), encoded by WP_002708598.1.

Genes: WP_002708216.1, WP_002706976.1, WP_002707478.1, WP_002708598.1